A KEGG organism pathway
Organism: Corynebacterium deserti (Prokaryotes > Bacteria > Actinomycetota > Corynebacterium)
Genes are placed on KEGG's reference pathway by orthology. The organism may not use every step.

[Reaction sequence 1 (genes listed for only part of it)]
Step 1: L-Aspartate => 4-Phospho-L-aspartate. ATP + L-Aspartate <=> ADP + 4-Phospho-L-aspartate (R00480, EC 2.7.2.4). Catalysed by aspartate kinase: lysC (CDES_01365).
Step 2: 4-Phospho-L-aspartate => L-Aspartate 4-semialdehyde. L-Aspartate 4-semialdehyde + Orthophosphate + NADP+ <=> 4-Phospho-L-aspartate + NADPH + H+ (R02291, EC 1.2.1.11). Catalysed by aspartate-semialdehyde dehydrogenase: asd (CDES_01370).
Step 3: L-Aspartate 4-semialdehyde <=> L-Homoserine. L-Homoserine + NAD+ <=> L-Aspartate 4-semialdehyde + NADH + H+ (R01773, EC 1.1.1.3). Catalysed by homoserine dehydrogenase: hom (CDES_05790). Alternatively: L-Homoserine + NADP+ <=> L-Aspartate 4-semialdehyde + NADPH + H+ (R01775, EC 1.1.1.3). Catalysed by homoserine dehydrogenase: hom.
Step 4: L-Homoserine <=> O-Succinyl-L-homoserine. Succinyl-CoA + L-Homoserine <=> CoA + O-Succinyl-L-homoserine (R01777, EC 2.3.1.46). Catalysed by homoserine O-acetyltransferase/O-succinyltransferase: metX (CDES_03340), CDES_04225.
Step 5: O-Succinyl-L-homoserine => L-Cystathionine. O-Succinyl-L-homoserine + L-Cysteine <=> L-Cystathionine + Succinate (R03260, EC 2.5.1.48). Catalysed by cystathionine gamma-synthase: metB (CDES_11100).
Step 6: From the product of step 3: L-Homoserine => O-Phospho-L-homoserine. ATP + L-Homoserine <=> ADP + O-Phospho-L-homoserine (R01771, EC 2.7.1.39). Catalysed by homoserine kinase: thrB (CDES_05795).
Step 7: O-Phospho-L-homoserine => L-Cystathionine. Reaction R13363. No gene is listed for this step.
Step 8: L-Cystathionine => L-Homocysteine. L-Cystathionine + H2O <=> L-Homocysteine + Ammonia + Pyruvate (R01286, EC 4.4.1.13). Catalysed by cysteine-S-conjugate beta-lyase: CDES_10475.
Step 9: L-Homocysteine => L-Methionine. 5-Methyltetrahydropteroyltri-L-glutamate + L-Homocysteine <=> Tetrahydropteroyltri-L-glutamate + L-Methionine (R04405, EC 2.1.1.14). Catalysed by 5-methyltetrahydropteroyltriglutamate--homocysteine methyltransferase: metE (CDES_05510), CDES_09605.

[Reaction sequence 2]
Step 1: L-Serine <=> O-Acetyl-L-serine. L-Serine + Acetyl-CoA <=> O-Acetyl-L-serine + CoA (R00586, EC 2.3.1.30). Catalysed by serine O-acetyltransferase: cysE (CDES_11595).
Step 2: O-Acetyl-L-serine + Hydrogen sulfide => L-Cysteine. O-Acetyl-L-serine + Hydrogen sulfide <=> L-Cysteine + Acetate (R00897, EC 2.5.1.47). Catalysed by cysteine synthase: cysK1 (CDES_11590).

[Reaction sequence 3 (genes listed for only part of it)]
Step 1: L-Methionine => S-Adenosyl-L-methionine. Orthophosphate + Diphosphate + S-Adenosyl-L-methionine <=> ATP + L-Methionine + H2O (R00177, EC 2.5.1.6). Catalysed by S-adenosylmethionine synthetase: metK (CDES_08005).
Step 2: S-Adenosyl-L-methionine => S-Adenosyl-L-homocysteine. S-Adenosyl-L-methionine + DNA cytosine <=> S-Adenosyl-L-homocysteine + 5-Methylcytosine in DNA (R04858, EC 2.1.1.37). Catalysed by DNA (cytosine-5)-methyltransferase 1: ngoFVIIM (CDES_05635).
Step 3: S-Adenosyl-L-homocysteine => L-Homocysteine. S-Adenosyl-L-homocysteine + H2O <=> Adenosine + L-Homocysteine (R00192, EC 3.13.2.1). Catalysed by adenosylhomocysteinase: ahcY (CDES_03800).
Step 4: L-Serine + L-Homocysteine => L-Cystathionine. Reaction R01290. No gene is listed for this step.

[Further reactions]
* 5'-Methylthioadenosine => 5-Methylthio-D-ribose. 5'-Methylthioadenosine + H2O <=> Adenine + 5-Methylthio-D-ribose (R01401, EC 3.2.2.9). Catalysed by adenosylhomocysteine nucleosidase: CDES_12575.
* 5'-Methylthioadenosine => S-Methyl-5-thio-D-ribose 1-phosphate. 5'-Methylthioadenosine + Orthophosphate <=> Adenine + S-Methyl-5-thio-D-ribose 1-phosphate (R01402, EC 2.4.2.28). Catalysed by purine-nucleoside/S-methyl-5'-thioadenosine phosphorylase / adenosine deaminase: CDES_09745.
* S-Adenosyl-L-homocysteine => S-Ribosyl-L-homocysteine. S-Adenosyl-L-homocysteine + H2O <=> S-Ribosyl-L-homocysteine + Adenine (R00194, EC 3.2.2.9). Catalysed by adenosylhomocysteine nucleosidase: CDES_12575.
* Methanethiol => L-Methionine. O-Acetyl-L-homoserine + Methanethiol <=> L-Methionine + Acetate (R00651, EC 2.5.1.49). Catalysed by O-acetylhomoserine (thiol)-lyase: cysD (CDES_03350).
* L-Homoserine => O-Acetyl-L-homoserine. Acetyl-CoA + L-Homoserine <=> CoA + O-Acetyl-L-homoserine (R01776, EC 2.3.1.31). Catalysed by homoserine O-acetyltransferase/O-succinyltransferase: metX, CDES_04225.
* O-Acetyl-L-homoserine => L-Homocysteine. O-Acetyl-L-homoserine + Hydrogen sulfide <=> L-Homocysteine + Acetate (R01287, EC 2.5.1.49). Catalysed by O-acetylhomoserine (thiol)-lyase: cysD.
* O-Acetyl-L-homoserine => L-Homocysteine. O-Acetyl-L-homoserine + Thiosulfate + Thioredoxin + H+ <=> L-Homocysteine + Sulfite + Thioredoxin disulfide + Acetate (R02026). Catalysed by cystathionine gamma-synthase: metB; O-acetylhomoserine (thiol)-lyase: cysD.
* O-Acetyl-L-homoserine => L-Cystathionine. O-Acetyl-L-homoserine + L-Cysteine <=> L-Cystathionine + Acetate (R03217, EC 2.5.1.48). Catalysed by cystathionine gamma-synthase: metB.
* O-Succinyl-L-homoserine => 2-Oxobutanoate. O-Succinyl-L-homoserine + H2O <=> 2-Oxobutanoate + Succinate + Ammonia (R00999, EC 2.5.1.48). Catalysed by cystathionine gamma-synthase: metB.
* 2-Oxobutanoate <=> (S)-2-Aminobutanoate. (S)-2-Aminobutanoate + 2-Oxoglutarate <=> 2-Oxobutanoate + L-Glutamate (R10991, EC 2.6.1.42). Catalysed by branched-chain amino acid aminotransferase: ilvE (CDES_09990).
* O-Succinyl-L-homoserine => L-Homocysteine. O-Succinyl-L-homoserine + Hydrogen sulfide <=> L-Homocysteine + Succinate (R01288, EC 2.5.1.48). Catalysed by cystathionine gamma-synthase: metB.
* L-Cysteine <=> Pyruvate. L-Cysteine + H2O <=> Hydrogen sulfide + Pyruvate + Ammonia (R00782, EC 4.4.1.13). Catalysed by cysteine-S-conjugate beta-lyase: CDES_10475.
* Mercaptopyruvate => 3-Mercaptolactate. 3-Mercaptolactate + NAD+ <=> Mercaptopyruvate + NADH + H+ (R03104, EC 1.1.1.27). Catalysed by L-lactate dehydrogenase: ldh (CDES_13170).
* Mercaptopyruvate => Pyruvate. Mercaptopyruvate + Thioredoxin <=> Hydrogen sulfide + Pyruvate + Thioredoxin disulfide (R03105, EC 2.8.1.2). Catalysed by thiosulfate/3-mercaptopyruvate sulfurtransferase: thtR (CDES_03550), CDES_06910, CDES_12470.
* L-Cystine => Thiocysteine. L-Cystine + H2O <=> Pyruvate + Ammonia + Thiocysteine (R02408, EC 4.4.1.13). Catalysed by cysteine-S-conjugate beta-lyase: CDES_10475.
* L-Serine => Dehydroalanine. L-Serine <=> Dehydroalanine + H2O (R00590, EC 4.3.1.17). Catalysed by L-serine dehydratase: sdaA (CDES_08225).
* O-Phospho-L-serine <=> 3-Phosphonooxypyruvate. O-Phospho-L-serine + 2-Oxoglutarate <=> 3-Phosphonooxypyruvate + L-Glutamate (R04173, EC 2.6.1.52). Catalysed by phosphoserine aminotransferase: serC (CDES_04170).
* 3-Phosphonooxypyruvate <=> 3-Phospho-D-glycerate. 3-Phospho-D-glycerate + NAD+ <=> 3-Phosphonooxypyruvate + NADH + H+ (R01513, EC 1.1.1.95). Catalysed by D-3-phosphoglycerate dehydrogenase / 2-oxoglutarate reductase: serA (CDES_06195).
* O-Phospho-L-serine => L-Cysteine. O-Phospho-L-serine + Hydrogen sulfide <=> L-Cysteine + Orthophosphate (R07274, EC 2.5.1.47). Catalysed by cysteine synthase: cysK1.
* (2R)-3-Sulfolactate <=> 3-Sulfopyruvate. (2R)-3-Sulfolactate + NAD+ <=> 3-Sulfopyruvate + NADH + H+ (R07136, EC 1.1.1.37). Catalysed by malate dehydrogenase: mdh (CDES_10830).

The pathway described above: Cysteine and methionine metabolism - Corynebacterium deserti
KEGG pathway cdx00270
Class: Metabolism > Amino acid metabolism

[Modules complete in this genome]
* Cysteine biosynthesis, serine => cysteine (M00021)
* Methionine biosynthesis, aspartate => homoserine => methionine (M00017)
